A KEGG organism pathway
Organism: Sphingomonas xanthus (Prokaryotes > Bacteria > Alphaproteobacteria > Sphingomonas)
Projected from a reference pathway through KEGG orthologs, so not all of it need apply to this organism.

## Genes
FMM02_10270: NADH-quinone oxidoreductase subunit
FMM02_10275: NADH-quinone oxidoreductase subunit
FMM02_10280: NADH-quinone oxidoreductase subunit

Name of this pathway: Oxidative phosphorylation - Sphingomonas xanthus
KEGG pathway sxa00190
Class: Metabolism > Energy metabolism

## Modules complete in this genome
NADH:quinone oxidoreductase, prokaryotes (M00144)
Succinate dehydrogenase, prokaryotes (M00149)
Cytochrome bc1 complex respiratory unit (M00151)
Cytochrome c oxidase, prokaryotes (M00155)
F-type ATPase, prokaryotes and chloroplasts (M00157)
